Arginine biosynthesis - Scyliorhinus canicula (smaller spotted catshark)
KEGG pathway scau00220
Organism: Scyliorhinus canicula (smaller spotted catshark) (Eukaryotes > Animals > other Vertebrates > Cartilaginous fishes)
Genes are placed on KEGG's reference pathway by orthology. The organism may not use every step.
Class: Metabolism > Amino acid metabolism

Urea cycle (module M00029, complete in this genome)
1. Ammonia => Carbamoyl phosphate. 2 ATP + Ammonia + CO2 + H2O <=> 2 ADP + Orthophosphate + Carbamoyl phosphate (R00149, EC 6.3.4.16). Catalysed by carbamoyl-phosphate synthase (ammonia): cps1 (119958132).
2. Carbamoyl phosphate + L-Ornithine => L-Citrulline. Carbamoyl phosphate + L-Ornithine <=> Orthophosphate + L-Citrulline (R01398, EC 2.1.3.3). Catalysed by ornithine carbamoyltransferase: otc (119969020).
3. L-Citrulline + L-Aspartate => N-(L-Arginino)succinate. ATP + L-Citrulline + L-Aspartate <=> AMP + Diphosphate + N-(L-Arginino)succinate (R01954, EC 6.3.4.5). Catalysed by argininosuccinate synthase: ass1 (119955869).
4. N-(L-Arginino)succinate => L-Arginine + Fumarate. N-(L-Arginino)succinate <=> Fumarate + L-Arginine (R01086, EC 4.3.2.1). Catalysed by argininosuccinate lyase: asl (119974832).
5. L-Arginine => L-Ornithine + Urea. L-Arginine + H2O <=> L-Ornithine + Urea (R00551, EC 3.5.3.1). Catalysed by arginase: arg2 (119957505), 119975111.

Ornithine-ammonia cycle (module M00978, partly present)
1. Ammonia => L-Glutamine. ATP + L-Glutamate + Ammonia <=> ADP + Orthophosphate + L-Glutamine (R00253, EC 6.3.1.2). Catalysed by glutamine synthetase: 119955743, 119964998.
2. L-Glutamine => Carbamoyl phosphate. 2 ATP + L-Glutamine + HCO3- + H2O <=> 2 ADP + Orthophosphate + L-Glutamate + Carbamoyl phosphate (R00575, EC 6.3.5.5). Catalysed by carbamoyl-phosphate synthase / aspartate carbamoyltransferase / dihydroorotase: cad (119967460).
3. Carbamoyl phosphate => L-Citrulline. Reaction R01398 (otc), as in step 2 of module M00029.
4. L-Citrulline => N-(L-Arginino)succinate. Reaction R01954 (ass1), as in step 3 of module M00029.
5. N-(L-Arginino)succinate => L-Arginine. Reaction R01086 (asl), as in step 4 of module M00029.
6. L-Arginine => CO2 + Ammonia. Reaction R13308. No gene is listed for this step.

Further reactions
  L-Glutamate => N-Acetyl-L-glutamate. Acetyl-CoA + L-Glutamate <=> CoA + N-Acetyl-L-glutamate (R00259, EC 2.3.1.1). Catalysed by N-acetylglutamate synthase: nags (119954156).
  N-Acetylornithine => L-Ornithine. N-Acetylornithine + H2O <=> Acetate + L-Ornithine (R00669, EC 3.5.1.14). Catalysed by aminoacylase: 119973192.
  L-Glutamate <=> Ammonia. L-Glutamate + NAD+ + H2O <=> 2-Oxoglutarate + Ammonia + NADH + H+ (R00243, EC 1.4.1.3). Catalysed by glutamate dehydrogenase (NAD(P)+): 119956001.
  L-Glutamate <=> Ammonia. L-Glutamate + NADP+ + H2O <=> 2-Oxoglutarate + Ammonia + NADPH + H+ (R00248, EC 1.4.1.3). Catalysed by glutamate dehydrogenase (NAD(P)+): 119956001.
  L-Arginine <=> L-Citrulline. 2 L-Arginine + 4 Oxygen + 3 NADPH + 3 H+ <=> 2 Nitric oxide + 2 L-Citrulline + 3 NADP+ + 4 H2O (R00557, EC 1.14.13.39). Catalysed by nitric-oxide synthase, brain: 119951958, nos1 (119962899); nitric-oxide synthase, inducible: nos2b (119975035).
  L-Glutamine => Ammonia. L-Glutamine + H2O <=> L-Glutamate + Ammonia (R00256, EC 3.5.1.2, 6.3.5.5). Catalysed by glutaminase: 119958192, glsb (119961799); carbamoyl-phosphate synthase / aspartate carbamoyltransferase / dihydroorotase: cad.
  2-Oxoglutarate => L-Glutamate. L-Aspartate + 2-Oxoglutarate <=> Oxaloacetate + L-Glutamate (R00355, EC 2.6.1.1). Catalysed by aspartate aminotransferase, cytoplasmic: got1 (119979243); aspartate aminotransferase, mitochondrial: 119971516.

Modules complete in this genome
  Urea cycle (M00029)
  Arginine biosynthesis, ornithine => arginine (M00844)
